A KEGG organism pathway
Organism: Candidatus Jettenia sp. (Prokaryotes > Bacteria > Planctomycetota > Jettenia)
Projected from a reference pathway through KEGG orthologs, so not all of it need apply to this organism.
Only part of this genome's gene assignments is listed here.

## Reaction sequence 1
(1) Phosphoenolpyruvate + CO2 => Oxaloacetate. Orthophosphate + Oxaloacetate <=> H2O + Phosphoenolpyruvate + CO2 (R00345, EC 4.1.1.31). Catalysed by phosphoenolpyruvate carboxylase: L3J17_15720.
(2) Oxaloacetate => (S)-Malate. (S)-Malate + NAD+ <=> Oxaloacetate + NADH + H+ (R00342, EC 1.1.1.37). Catalysed by malate dehydrogenase: mdh (L3J17_13620).

## Reaction sequence 2 (genes listed for only part of it)
(1) CO2 + D-Ribulose 1,5-bisphosphate => 3-Phospho-D-glycerate. Reaction R00024.
(2) 3-Phospho-D-glycerate => 3-Phospho-D-glyceroyl phosphate. ATP + 3-Phospho-D-glycerate <=> ADP + 3-Phospho-D-glyceroyl phosphate (R01512, EC 2.7.2.3). Catalysed by phosphoglycerate kinase: L3J17_11365.
(3) 3-Phospho-D-glyceroyl phosphate => D-Glyceraldehyde 3-phosphate. D-Glyceraldehyde 3-phosphate + Orthophosphate + NAD+ <=> 3-Phospho-D-glyceroyl phosphate + NADH + H+ (R01061, EC 1.2.1.12). Catalysed by glyceraldehyde 3-phosphate dehydrogenase (phosphorylating): gap (L3J17_11370), gap (L3J17_15530).
(4) D-Glyceraldehyde 3-phosphate <=> Glycerone phosphate (R01015, EC 5.3.1.1). Catalysed by triosephosphate isomerase (TIM): tpiA (L3J17_01280).
(5) D-Glyceraldehyde 3-phosphate + Glycerone phosphate => D-Fructose 1,6-bisphosphate. D-Fructose 1,6-bisphosphate <=> Glycerone phosphate + D-Glyceraldehyde 3-phosphate (R01068, EC 4.1.2.13). Catalysed by fructose-bisphosphate aldolase, class II: L3J17_08185; fructose-bisphosphate aldolase, class I: L3J17_08695.
(6) D-Fructose 1,6-bisphosphate => D-Fructose 6-phosphate. D-Fructose 1,6-bisphosphate + H2O <=> D-Fructose 6-phosphate + Orthophosphate (R00762, EC 3.1.3.11). Catalysed by fructose-1,6-bisphosphatase I: fbp (L3J17_08190).
(7) D-Fructose 6-phosphate + D-Glyceraldehyde 3-phosphate <=> D-Erythrose 4-phosphate + D-Xylulose 5-phosphate (R01067, EC 2.2.1.1). Catalysed by transketolase: tkt (L3J17_01630), L3J17_06525, L3J17_06530.
(8) D-Erythrose 4-phosphate + Glycerone phosphate => Sedoheptulose 1,7-bisphosphate. Sedoheptulose 1,7-bisphosphate <=> Glycerone phosphate + D-Erythrose 4-phosphate (R01829, EC 4.1.2.13). Catalysed by fructose-bisphosphate aldolase, class II: L3J17_08185; fructose-bisphosphate aldolase, class I: L3J17_08695.
(9) From the product of step 7: D-Erythrose 4-phosphate + D-Fructose 6-phosphate => Sedoheptulose 7-phosphate + D-Glyceraldehyde 3-phosphate. Sedoheptulose 7-phosphate + D-Glyceraldehyde 3-phosphate <=> D-Erythrose 4-phosphate + D-Fructose 6-phosphate (R08575, EC 2.2.1.2). Catalysed by transaldolase: fsa (L3J17_16320); transaldolase / glucose-6-phosphate isomerase: L3J17_01625.
(10) From the product of step 8: Sedoheptulose 1,7-bisphosphate => Sedoheptulose 7-phosphate. Reaction R01845.
(11) Sedoheptulose 7-phosphate + D-Glyceraldehyde 3-phosphate <=> D-Ribose 5-phosphate + D-Xylulose 5-phosphate (R01641, EC 2.2.1.1). Catalysed by transketolase: tkt, L3J17_06525, L3J17_06530.
(12) D-Ribose 5-phosphate <=> D-Ribulose 5-phosphate (R01056, EC 5.3.1.6). Catalysed by ribose 5-phosphate isomerase B: rpiB (L3J17_10005), rpiB (L3J17_10145).
(13) From the product of step 11: D-Xylulose 5-phosphate => D-Ribulose 5-phosphate. D-Ribulose 5-phosphate <=> D-Xylulose 5-phosphate (R01529, EC 5.1.3.1). Catalysed by ribulose-phosphate 3-epimerase: rpe (L3J17_11360).
(14) D-Ribulose 5-phosphate => D-Ribulose 1,5-bisphosphate. Reaction R01523.

## Further reactions
* Pyruvate => Phosphoenolpyruvate. ATP + Pyruvate + Orthophosphate <=> AMP + Phosphoenolpyruvate + Diphosphate (R00206, EC 2.7.9.1). Catalysed by pyruvate, orthophosphate dikinase: ppdK (L3J17_15140).
* Oxaloacetate => Phosphoenolpyruvate. ATP + Oxaloacetate <=> ADP + Phosphoenolpyruvate + CO2 (R00341, EC 4.1.1.49). Catalysed by phosphoenolpyruvate carboxykinase (ATP): L3J17_03830.

The pathway described above: Carbon fixation in photosynthetic organisms - Candidatus Jettenia sp.
KEGG pathway jet00710
Class: Metabolism > Energy metabolism

## Modules complete in this genome
* CAM (Crassulacean acid metabolism), dark (M00168)
